Organism: Crocodylus porosus. Proteins placed by automatic annotation (unreviewed entries).

Sub-pathway: acetoacetate and fumarate from L-phenylalanine
Step 1 of 6: phenylalanine 4-monooxygenase (EC 1.14.16.1). Genes: PAH (A0A7M4FQD5)
  (6R)-L-erythro-5,6,7,8-tetrahydrobiopterin + L-phenylalanine + O2 = (4aS,6R)-4a-hydroxy-L-erythro-5,6,7,8-tetrahydrobiopterin + L-tyrosine [RHEA:20273]
Step 2 of 6: tyrosine transaminase (EC 2.6.1.5); aromatic-amino-acid transaminase (EC 2.6.1.57). Genes: TAT (A0A7M4EQ75)
  L-tyrosine + 2-oxoglutarate = 3-(4-hydroxyphenyl)pyruvate + L-glutamate [RHEA:15093]
Step 4 of 6: homogentisate 1,2-dioxygenase (EC 1.13.11.5). Genes: HGD (A0A7M4E6A0)
  homogentisate + O2 = 4-maleylacetoacetate + H(+) [RHEA:15449]
Step 5 of 6: maleylacetoacetate isomerase (EC 5.2.1.2); glutathione transferase (EC 2.5.1.18). Genes: GSTZ1 (A0A7M4ECA6)
  4-maleylacetoacetate = 4-fumarylacetoacetate [RHEA:14817]
  RX + glutathione = an S-substituted glutathione + a halide anion + H(+) [RHEA:16437]
Step 6 of 6: fumarylacetoacetase (EC 3.7.1.2). Genes: FAH (A0A7M4FIA1)
  4-fumarylacetoacetate + H2O = acetoacetate + fumarate + H(+) [RHEA:10244]

Pathway: L-phenylalanine degradation (amino-acid degradation) in Crocodylus porosus.
